A KEGG organism pathway
Organism: Flavobacterium sangjuense (Prokaryotes > Bacteria > Bacteroidota > Flavobacterium)
Projected from a reference pathway through KEGG orthologs, so not all of it need apply to this organism.

[Genes]
  recJ (GS03_00417): Single-stranded-DNA-specific exonuclease RecJ [K07462; EC 3.1.-.-]
  ssb_1 (GS03_00382): Single-stranded DNA-binding protein [K03111]
  ssb_2 (GS03_00712): Single-stranded DNA-binding protein [K03111]
  recF (GS03_01667): DNA replication and repair protein RecF [K03629]
  recO (GS03_00507): DNA repair protein RecO [K03584]
  recR (GS03_01351): Recombination protein RecR [K06187]
  recA (GS03_00661): Protein RecA [K03553]
  polA (GS03_00328): DNA polymerase I [K02335; EC 2.7.7.7]
  ruvA (GS03_00304): Holliday junction ATP-dependent DNA helicase RuvA [K03550]
  ruvB_1 (GS03_00308): Holliday junction ATP-dependent DNA helicase RuvB [K03551; EC 5.6.2.4]
  ruvC (GS03_00929): Crossover junction endodeoxyribonuclease RuvC [K01159; EC 3.1.21.10]
  recG (GS03_01589): ATP-dependent DNA helicase RecG [K03655; EC 5.6.2.4]
  dnaE2 (GS03_00917): Error-prone DNA polymerase [K02337; EC 2.7.7.7]
  dnaN (GS03_02583): Beta sliding clamp [K02338; EC 2.7.7.7]
  ruvB_2 (GS03_02282): Holliday junction ATP-dependent DNA helicase RuvB [K02343; EC 2.7.7.7]
  yqeN (GS03_02312): putative protein YqeN [K02340; EC 2.7.7.7]
  GS03_00572: hypothetical protein [K02341; EC 2.7.7.7]
  exoX (GS03_01637): Exodeoxyribonuclease 10 [K02342; EC 2.7.7.7]
  polC_1 (GS03_01925): DNA polymerase III PolC-type [K02342; EC 2.7.7.7]
  polC_2 (GS03_01937): DNA polymerase III PolC-type [K02342; EC 2.7.7.7]
  priA (GS03_01899): primosomal protein N' [K04066; EC 5.6.2.4]

This pathway is Homologous recombination - Flavobacterium sangjuense.
KEGG pathway fsn03440
Class: Genetic Information Processing > Replication and repair
